# Lysine biosynthesis - Bacillus sp. Y1
KEGG pathway bacq00300
Organism: Bacillus sp. Y1 (Prokaryotes > Bacteria > Bacilli > Bacillus)
Projected from a reference pathway through KEGG orthologs, so not all of it need apply to this organism.
Class: Metabolism > Amino acid metabolism

Lysine biosynthesis, acetyl-DAP pathway, aspartate => lysine (module M00525, complete in this genome):
1. L-Aspartate => 4-Phospho-L-aspartate. ATP + L-Aspartate <=> ADP + 4-Phospho-L-aspartate (R00480, EC 2.7.2.4). Catalysed by aspartate kinase: DOE78_08455, DOE78_14810, DOE78_18230.
2. 4-Phospho-L-aspartate => L-Aspartate 4-semialdehyde. L-Aspartate 4-semialdehyde + Orthophosphate + NADP+ <=> 4-Phospho-L-aspartate + NADPH + H+ (R02291, EC 1.2.1.11). Catalysed by aspartate-semialdehyde dehydrogenase: asd (DOE78_08450).
3. L-Aspartate 4-semialdehyde => (2S,4S)-4-Hydroxy-2,3,4,5-tetrahydrodipicolinate. L-Aspartate 4-semialdehyde + Pyruvate <=> (2S,4S)-4-Hydroxy-2,3,4,5-tetrahydrodipicolinate + H2O (R10147, EC 4.3.3.7). Catalysed by 4-hydroxy-tetrahydrodipicolinate synthase: dapA (DOE78_02090), DOE78_08460.
4. (2S,4S)-4-Hydroxy-2,3,4,5-tetrahydrodipicolinate => 2,3,4,5-Tetrahydrodipicolinate. 2,3,4,5-Tetrahydrodipicolinate + NAD+ + H2O <=> (2S,4S)-4-Hydroxy-2,3,4,5-tetrahydrodipicolinate + NADH + H+ (R04198, EC 1.17.1.8). Catalysed by 4-hydroxy-tetrahydrodipicolinate reductase: DOE78_15980. Alternatively: 2,3,4,5-Tetrahydrodipicolinate + NADP+ + H2O <=> (2S,4S)-4-Hydroxy-2,3,4,5-tetrahydrodipicolinate + NADPH + H+ (R04199, EC 1.17.1.8). Catalysed by 4-hydroxy-tetrahydrodipicolinate reductase: DOE78_15980.
5. 2,3,4,5-Tetrahydrodipicolinate => N-Acetyl-L-2-amino-6-oxopimelate. 2,3,4,5-Tetrahydrodipicolinate + Acetyl-CoA + H2O <=> N-Acetyl-L-2-amino-6-oxopimelate + CoA (R04364, EC 2.3.1.89). Catalysed by tetrahydrodipicolinate N-acetyltransferase: dapD (DOE78_07280).
6. N-Acetyl-L-2-amino-6-oxopimelate => N6-Acetyl-LL-2,6-diaminoheptanedioate. N6-Acetyl-LL-2,6-diaminoheptanedioate + 2-Oxoglutarate <=> N-Acetyl-L-2-amino-6-oxopimelate + L-Glutamate (R04467, EC 2.6.1.-). Catalysed by aminotransferase: DOE78_07190.
7. N6-Acetyl-LL-2,6-diaminoheptanedioate <=> LL-2,6-Diaminoheptanedioate. N6-Acetyl-LL-2,6-diaminoheptanedioate + H2O <=> Acetate + LL-2,6-Diaminoheptanedioate (R02733, EC 3.5.1.47). Catalysed by N-acetyldiaminopimelate deacetylase: DOE78_07285.
8. LL-2,6-Diaminoheptanedioate <=> meso-2,6-Diaminoheptanedioate (R02735, EC 5.1.1.7). Catalysed by diaminopimelate epimerase: DOE78_15210.
9. meso-2,6-Diaminoheptanedioate => L-Lysine. meso-2,6-Diaminoheptanedioate <=> L-Lysine + CO2 (R00451, EC 4.1.1.20). Catalysed by diaminopimelate decarboxylase: lysA (DOE78_16390).

Lysine biosynthesis, succinyl-DAP pathway, aspartate => lysine (module M00016, partly present):
1. L-Aspartate => 4-Phospho-L-aspartate. Reaction R00480 (DOE78_08455, DOE78_14810, DOE78_18230), as in step 1 of module M00525.
2. 4-Phospho-L-aspartate => L-Aspartate 4-semialdehyde. Reaction R02291 (asd), as in step 2 of module M00525.
3. L-Aspartate 4-semialdehyde => (2S,4S)-4-Hydroxy-2,3,4,5-tetrahydrodipicolinate. Reaction R10147 (dapA, DOE78_08460), as in step 3 of module M00525.
4. (2S,4S)-4-Hydroxy-2,3,4,5-tetrahydrodipicolinate => 2,3,4,5-Tetrahydrodipicolinate. Reaction R04198 (DOE78_15980), as in step 4 of module M00525. Alternatively: Reaction R04199 (DOE78_15980), as in step 4 of module M00525.
5. 2,3,4,5-Tetrahydrodipicolinate => N-Succinyl-2-L-amino-6-oxoheptanedioate. Reaction R04365. No gene is listed for this step.
6. N-Succinyl-2-L-amino-6-oxoheptanedioate <=> N-Succinyl-LL-2,6-diaminoheptanedioate. N-Succinyl-LL-2,6-diaminoheptanedioate + 2-Oxoglutarate <=> N-Succinyl-2-L-amino-6-oxoheptanedioate + L-Glutamate (R04475, EC 2.6.1.17). Catalysed by acetylornithine/N-succinyldiaminopimelate aminotransferase: DOE78_06480.
7. N-Succinyl-LL-2,6-diaminoheptanedioate => LL-2,6-Diaminoheptanedioate. N-Succinyl-LL-2,6-diaminoheptanedioate + H2O <=> Succinate + LL-2,6-Diaminoheptanedioate (R02734, EC 3.5.1.18). Catalysed by succinyl-diaminopimelate desuccinylase: DOE78_19345.
8. LL-2,6-Diaminoheptanedioate <=> meso-2,6-Diaminoheptanedioate. Reaction R02735 (DOE78_15210), as in step 8 of module M00525.
9. meso-2,6-Diaminoheptanedioate => L-Lysine. Reaction R00451 (lysA), as in step 9 of module M00525.

Further reactions:
2-Oxoadipate <=> L-2-Aminoadipate. L-2-Aminoadipate + 2-Oxoglutarate <=> 2-Oxoadipate + L-Glutamate (R01939, EC 2.6.1.39). Catalysed by 2-aminoadipate transaminase: DOE78_01605.
2,3,4,5-Tetrahydrodipicolinate <=> LL-2,6-Diaminoheptanedioate. LL-2,6-Diaminoheptanedioate + 2-Oxoglutarate <=> 2,3,4,5-Tetrahydrodipicolinate + L-Glutamate + H2O (R07613, EC 2.6.1.83). Catalysed by LL-diaminopimelate aminotransferase: DOE78_10750.
meso-2,6-Diaminoheptanedioate => UDP-N-acetylmuramoyl-L-alanyl-gamma-D-glutamyl-meso-2,6-diaminopimelate. ATP + UDP-N-acetylmuramoyl-L-alanyl-D-glutamate + meso-2,6-Diaminoheptanedioate <=> ADP + Orthophosphate + UDP-N-acetylmuramoyl-L-alanyl-gamma-D-glutamyl-meso-2,6-diaminopimelate (R02788, EC 6.3.2.13). Catalysed by UDP-N-acetylmuramoyl-L-alanyl-D-glutamate--2,6-diaminopimelate ligase: DOE78_07700.
UDP-N-acetylmuramoyl-L-alanyl-gamma-D-glutamyl-meso-2,6-diaminopimelate => UDP-N-acetylmuramoyl-L-alanyl-D-glutamyl-6-carboxy-L-lysyl-D-alanyl-D-alanine. ATP + UDP-N-acetylmuramoyl-L-alanyl-gamma-D-glutamyl-meso-2,6-diaminopimelate + D-Alanyl-D-alanine <=> ADP + Orthophosphate + UDP-N-acetylmuramoyl-L-alanyl-D-glutamyl-6-carboxy-L-lysyl-D-alanyl-D-alanine (R04617, EC 6.3.2.10). Catalysed by UDP-N-acetylmuramoyl-tripeptide--D-alanyl-D-alanine ligase: DOE78_01280, DOE78_03860.
L-Homoserine <=> L-Aspartate 4-semialdehyde. L-Homoserine + NAD+ <=> L-Aspartate 4-semialdehyde + NADH + H+ (R01773, EC 1.1.1.3). Catalysed by homoserine dehydrogenase: DOE78_06860, DOE78_21025.
L-Homoserine <=> L-Aspartate 4-semialdehyde. L-Homoserine + NADP+ <=> L-Aspartate 4-semialdehyde + NADPH + H+ (R01775, EC 1.1.1.3). Catalysed by homoserine dehydrogenase: DOE78_06860, DOE78_21025.

Modules complete in this genome:
Lysine biosynthesis, DAP aminotransferase pathway, aspartate => lysine (M00527)
Lysine biosynthesis, acetyl-DAP pathway, aspartate => lysine (M00525)
